AGORA2 Brachyspira aalborgi PC3939II: Alanine and aspartate metabolism
Organism: Brachyspira aalborgi PC3939II
6 reactions and 6 genes.

1. Alanine dehydrogenase (EC 1.4.1.1)
   L-alanine + H2O + NAD+ ⇌ H+ + NADH + Ammonium + Pyruvate  (cytosol)
   Genes: Brachyspira_aalborgi_PC3939II__.RAST.CDS.2088
   MetaNetX MNXR81648

2. Alanine Racemase, EC 5.1.1.1
   L-alanine ⇌ D-alanine  (cytosol)
   Genes: Brachyspira_aalborgi_PC3939II__.RAST.CDS.301
   Rhea 20252; KEGG R00401; MetaNetX MNXR95693

3. D-alanine--D-alanine ligase (EC 6.3.2.4)
   2 D-alanine + ATP → ADP + D-Alanyl-D-alanine + H+ + phosphate  (cytosol)
   MetaNetX MNXR614

4. Argininosuccinate Synthase, EC 6.3.4.5
   L-aspartate + ATP + L-citrulline → AMP + N(omega)-(L-Arginino)succinate + H+ + Diphosphate  (cytosol)
   Genes: Brachyspira_aalborgi_PC3939II__.RAST.CDS.1058
   Rhea 10935; KEGG R01954; MetaNetX MNXR95949

5. Argininosuccinate Lyase, EC 4.3.2.1
   N(omega)-(L-Arginino)succinate ⇌ L-arginine + Fumarate  (cytosol)
   Genes: Brachyspira_aalborgi_PC3939II__.RAST.CDS.1059
   Rhea 24023; KEGG R01086; MetaNetX MNXR95948

6. Aspartate Transaminase, EC 2.6.1.1
   2-Oxoglutarate + L-aspartate ⇌ L-glutamate + Oxaloacetate  (cytosol)
   Genes: Brachyspira_aalborgi_PC3939II__.RAST.CDS.1360 or Brachyspira_aalborgi_PC3939II__.RAST.CDS.1948
   Rhea 21827; KEGG R00355; MetaNetX MNXR96079

Genes: Brachyspira_aalborgi_PC3939II__.RAST.CDS.2088, Brachyspira_aalborgi_PC3939II__.RAST.CDS.301, Brachyspira_aalborgi_PC3939II__.RAST.CDS.1059, Brachyspira_aalborgi_PC3939II__.RAST.CDS.1058, Brachyspira_aalborgi_PC3939II__.RAST.CDS.1360, Brachyspira_aalborgi_PC3939II__.RAST.CDS.1948